Organism: Streptococcus chosunensis. Proteins placed by automatic annotation (unreviewed entries).

Member: acyl phosphate:glycerol-3-phosphate acyltransferase (EC 2.3.1.275). Genes: plsY (D7D54_03585, A0A3B0BQ35)
  an acyl phosphate + sn-glycerol 3-phosphate = a 1-acyl-sn-glycero-3-phosphate + phosphate [RHEA:34075]
Member: phosphate acyltransferase (EC 2.3.1.274). Genes: plsX (D7D54_08410, A0A3B0BH50)
  a fatty acyl-[ACP] + phosphate = an acyl phosphate + holo-[ACP] [RHEA:42292]

Pathway: phospholipid metabolism (lipid metabolism) in Streptococcus chosunensis.
